Organism: Marinomonas profundi. Proteins placed by automatic annotation (unreviewed entries).

Sub-pathway: glutathione from L-cysteine and L-glutamate
Step 1 of 2: glutamate--cysteine ligase (EC 6.3.2.2). Genes: gshA (HGG82_14120, A0A847REP3)
  L-cysteine + L-glutamate + ATP = gamma-L-glutamyl-L-cysteine + ADP + phosphate + H(+) [RHEA:13285]
Step 2 of 2: glutathione synthase (EC 6.3.2.3). Genes: gshB (HGG82_06485, A0A847R101)
  gamma-L-glutamyl-L-cysteine + glycine + ATP = glutathione + ADP + phosphate + H(+) [RHEA:13557]

Pathway: glutathione biosynthesis (sulfur metabolism) in Marinomonas profundi.
